AGORA2 Kocuria palustris CD07 3: Heme synthesis
Organism: Kocuria palustris CD07 3
10 reactions and 8 genes.
Reactions are grouped by the subsystem they have in other AGORA2 strains.

1. glutamate-1-semialdehyde aminotransferase, EC 5.4.3.8
   L-Glutamate 1-semialdehyde <-> 5-Amino-4-oxopentanoate  (cytoplasm)
   Genes: Kocuria_palustris_CD07_3__.RAST.CDS.943
   MetaNetX MNXR2422

2. Porphobilinogen Synthase, EC 4.2.1.24
   2 5-Amino-4-oxopentanoate -> 2 H2O + H+ + Porphobilinogen  (cytoplasm)
   Genes: Kocuria_palustris_CD07_3__.RAST.CDS.944
   Rhea 24067; KEGG R00036; MetaNetX MNXR103095

3. Hydroxymethylbilane Synthase, EC 2.5.1.61, 4.3.1.8
   H2O + 4 Porphobilinogen -> Hydroxymethylbilane + 4 Ammonium  (cytoplasm)
   Genes: Kocuria_palustris_CD07_3__.RAST.CDS.946
   Rhea 13188; KEGG R00084; MetaNetX MNXR100658

4. Uroporphyrinogen-Iii Synthase, EC 4.2.1.75
   Hydroxymethylbilane -> H2O + Uroporphyrinogen III  (cytoplasm)
   KEGG R03165; MetaNetX MNXR105139

5. Uroporphyrinogen Decarboxylase (Uroporphyrinogen Iii), EC 4.1.1.37
   4 H+ + Uroporphyrinogen III -> 4 CO2 + Coproporphyrinogen III  (cytoplasm)
   Genes: Kocuria_palustris_CD07_3__.RAST.CDS.950
   KEGG R03197; MetaNetX MNXR105140

6. Coproporphyrinogen Oxidase (O2 Required), EC 1.3.3.3
   Coproporphyrinogen III + 2 H+ + O2 -> 2 CO2 + 2 H2O + Protoporphyrinogen IX  (cytoplasm)
   Genes: Kocuria_palustris_CD07_3__.RAST.CDS.370
   Rhea 18260; KEGG R03220; MetaNetX MNXR96880

7. protoporphyrin hydrolase, EC 1.3.3.4
   3 O2 + 2 Protoporphyrinogen IX -> 6 H2O + 2 Protoporphyrin  (cytoplasm)
   Genes: Kocuria_palustris_CD07_3__.RAST.CDS.949
   MetaNetX MNXR69777

8. Ferrochelatase, Cytosol
   Fe2+ + Protoporphyrin -> 2 H+ + Protoheme  (cytoplasm)
   Genes: Kocuria_palustris_CD07_3__.RAST.CDS.947
   MetaNetX MNXR70157

9. Heme O synthase, EC 2.5.1.-
   Farnesyl diphosphate + H2O + Protoheme -> Heme O + Diphosphate  (cytoplasm)
   Genes: Kocuria_palustris_CD07_3__.RAST.CDS.298
   MetaNetX MNXR83103

10. uroporphyrinogen decarboxylase (uroporphyrinogen I), EC 4.1.1.37
   UroporphyrinogenI + 4 H+ -> 4 CO2 + Coproporphyrinogen I  (cytoplasm)
   Genes: Kocuria_palustris_CD07_3__.RAST.CDS.950
   MetaNetX MNXR5289